AMP biosynthesis via de novo pathway in Glaucidium brasilianum

Class: Purine metabolism. Proteins placed by automatic annotation (unreviewed entries).

Sub-pathway: AMP from IMP
Step 1 of 2: adenylosuccinate synthase (EC 6.3.4.4). Genes: Adss (GLABRA_R11211, A0A7L0RGG0)
  IMP + L-aspartate + GTP = N(6)-(1,2-dicarboxyethyl)-AMP + GDP + phosphate + 2 H(+) [RHEA:15753]
Step 2 of 2: adenylosuccinate lyase (EC 4.3.2.2). Genes: Adsl (GLABRA_R09081, A0A7L0RR39)
  (2S)-2-[5-amino-1-(5-phospho-beta-D-ribosyl)imidazole-4-carboxamido]succinate = 5-amino-1-(5-phospho-beta-D-ribosyl)imidazole-4-carboxamide + fumarate [RHEA:23920]
  N(6)-(1,2-dicarboxyethyl)-AMP = fumarate + AMP [RHEA:16853]
